# RNA biosynthesis > organelle machinery > RNA polymerase activities > plastid-encoded RNA polymerase (PEP) complex > regulatory co-factor components > component TAC9

Organism: Brachypodium distachyon
Source: MapMan bin assignment (PLAZA 5.0)

Genes assigned to this bin (1):
- LOC100831823 (protein OSB2, chloroplastic)

Identifier: 15.6.1.2.3.3
Parent bin: RNA biosynthesis > organelle machinery > RNA polymerase activities > plastid-encoded RNA polymerase (PEP) complex > regulatory co-factor components
